# Rsa1.0_01745.1_g00002.1 targets

Organism: Raphanus sativus
Source: PlantRegMap
Method: promoter motif matches that lie in conserved elements or pass the FunTFBS conservation filter

Targets with a functional binding site (FunTFBS) (159):
Rsa1.0_04556.1_g00002.1, Rsa1.0_00915.1_g00013.1, Rsa1.0_02327.1_g00003.1, Rsa1.0_06784.1_g00002.1, Rsa1.0_01419.1_g00015.1, Rsa1.0_00575.1_g00010.1, Rsa1.0_01078.1_g00010.1, Rsa1.0_01530.1_g00008.1, Rsa1.0_04081.1_g00003.1, Rsa1.0_00625.1_g00007.1, Rsa1.0_00320.1_g00001.1, Rsa1.0_00258.1_g00010.1, Rsa1.0_01080.1_g00004.1, Rsa1.0_00015.1_g00022.1, Rsa1.0_00248.1_g00011.1, Rsa1.0_00009.1_g00042.1, Rsa1.0_00067.1_g00035.1, Rsa1.0_01953.1_g00003.1, Rsa1.0_00007.1_g00006.1, Rsa1.0_02621.1_g00010.1, Rsa1.0_03009.1_g00002.1, Rsa1.0_03463.1_g00005.1, Rsa1.0_01400.1_g00007.1, Rsa1.0_00124.1_g00030.1, Rsa1.0_00469.1_g00011.1,
Rsa1.0_00104.1_g00012.1, Rsa1.0_03598.1_g00003.1, Rsa1.0_02165.1_g00002.1, Rsa1.0_06102.1_g00001.1, Rsa1.0_00237.1_g00012.1, Rsa1.0_00248.1_g00012.1, Rsa1.0_00373.1_g00011.1, Rsa1.0_06524.1_g00002.1, Rsa1.0_01724.1_g00004.1, Rsa1.0_01951.1_g00005.1, Rsa1.0_02210.1_g00001.1, Rsa1.0_00642.1_g00006.1, Rsa1.0_00037.1_g00035.1, Rsa1.0_00324.1_g00004.1, Rsa1.0_00009.1_g00041.1, Rsa1.0_00851.1_g00010.1, Rsa1.0_00644.1_g00003.1, Rsa1.0_01413.1_g00002.1, Rsa1.0_06772.1_g00003.1, Rsa1.0_00289.1_g00004.1, Rsa1.0_01348.1_g00002.1, Rsa1.0_04556.1_g00001.1, Rsa1.0_01668.1_g00002.1, Rsa1.0_03249.1_g00008.1, Rsa1.0_00253.1_g00035.1,
Rsa1.0_00099.1_g00017.1, Rsa1.0_00959.1_g00008.1, Rsa1.0_02673.1_g00007.1, Rsa1.0_03028.1_g00002.1, Rsa1.0_00661.1_g00002.1, Rsa1.0_00185.1_g00021.1, Rsa1.0_04026.1_g00004.1, Rsa1.0_05749.1_g00003.1, Rsa1.0_00043.1_g00014.1, Rsa1.0_01185.1_g00004.1, Rsa1.0_01214.1_g00003.1, Rsa1.0_00215.1_g00016.1, Rsa1.0_01147.1_g00010.1, Rsa1.0_00024.1_g00028.1, Rsa1.0_00636.1_g00010.1, Rsa1.0_00800.1_g00009.1, Rsa1.0_02244.1_g00003.1, Rsa1.0_00251.1_g00017.1, Rsa1.0_00025.1_g00006.1, Rsa1.0_04716.1_g00003.1, Rsa1.0_01529.1_g00003.1, Rsa1.0_01232.1_g00006.1, Rsa1.0_01867.1_g00007.1, Rsa1.0_02807.1_g00007.1, Rsa1.0_00078.1_g00031.1,
Rsa1.0_01424.1_g00002.1, Rsa1.0_00578.1_g00002.1, Rsa1.0_00720.1_g00006.1, Rsa1.0_00896.1_g00012.1, Rsa1.0_01144.1_g00005.1, Rsa1.0_01292.1_g00006.1, Rsa1.0_00456.1_g00006.1, Rsa1.0_00079.1_g00038.1, Rsa1.0_00015.1_g00045.1, Rsa1.0_00454.1_g00012.1, Rsa1.0_03962.1_g00003.1, Rsa1.0_02300.1_g00004.1, Rsa1.0_03562.1_g00003.1, Rsa1.0_05436.1_g00002.1, Rsa1.0_00484.1_g00011.1, Rsa1.0_02474.1_g00005.1, Rsa1.0_00139.1_g00027.1, Rsa1.0_02392.1_g00001.1, Rsa1.0_00800.1_g00008.1, Rsa1.0_04061.1_g00003.1, Rsa1.0_00117.1_g00008.1, Rsa1.0_00243.1_g00003.1, Rsa1.0_00324.1_g00020.1, Rsa1.0_01237.1_g00002.1, Rsa1.0_00644.1_g00006.1,
Rsa1.0_00572.1_g00011.1, Rsa1.0_01494.1_g00001.1, Rsa1.0_00672.1_g00002.1, Rsa1.0_00602.1_g00014.1, Rsa1.0_03022.1_g00002.1, Rsa1.0_00131.1_g00053.1, Rsa1.0_00576.1_g00017.1, Rsa1.0_02807.1_g00008.1, Rsa1.0_02800.1_g00002.1, Rsa1.0_00623.1_g00010.1, Rsa1.0_03194.1_g00005.1, Rsa1.0_00761.1_g00007.1, Rsa1.0_00326.1_g00008.1, Rsa1.0_01146.1_g00019.1, Rsa1.0_00034.1_g00016.1, Rsa1.0_01768.1_g00008.1, Rsa1.0_01629.1_g00003.1, Rsa1.0_05293.1_g00006.1, Rsa1.0_02949.1_g00001.1, Rsa1.0_01019.1_g00001.1, Rsa1.0_01867.1_g00008.1, Rsa1.0_01048.1_g00010.1, Rsa1.0_00040.1_g00067.1, Rsa1.0_00359.1_g00002.1, Rsa1.0_00124.1_g00036.1,
Rsa1.0_01204.1_g00002.1, Rsa1.0_00308.1_g00017.1, Rsa1.0_00576.1_g00016.1, Rsa1.0_00944.1_g00007.1, Rsa1.0_00190.1_g00017.1, Rsa1.0_01951.1_g00006.1, Rsa1.0_00203.1_g00012.1, Rsa1.0_02432.1_g00005.1, Rsa1.0_02196.1_g00003.1, Rsa1.0_01028.1_g00011.1, Rsa1.0_06113.1_g00002.1, Rsa1.0_02294.1_g00005.1, Rsa1.0_01185.1_g00003.1, Rsa1.0_00636.1_g00009.1, Rsa1.0_00048.1_g00016.1, Rsa1.0_00980.1_g00013.1, Rsa1.0_02471.1_g00003.1, Rsa1.0_05388.1_g00003.1, Rsa1.0_00251.1_g00020.1, Rsa1.0_00994.1_g00002.1, Rsa1.0_00396.1_g00021.1, Rsa1.0_00221.1_g00002.1, Rsa1.0_01077.1_g00004.1, Rsa1.0_02573.1_g00003.1, Rsa1.0_00224.1_g00014.1,
Rsa1.0_00373.1_g00015.1, Rsa1.0_00040.1_g00066.1, Rsa1.0_01078.1_g00011.1, Rsa1.0_00028.1_g00018.1, Rsa1.0_01376.1_g00009.1, Rsa1.0_01323.1_g00001.1, Rsa1.0_02719.1_g00003.1, Rsa1.0_00380.1_g00018.1, Rsa1.0_05393.1_g00002.1

Targets with a motif in a conserved element (276):
Rsa1.0_01589.1_g00002.1 Rsa1.0_00777.1_g00012.1 Rsa1.0_00087.1_g00017.1 Rsa1.0_00026.1_g00056.1 Rsa1.0_02060.1_g00002.1 Rsa1.0_03631.1_g00006.1 Rsa1.0_00865.1_g00011.1 Rsa1.0_03010.1_g00004.1 Rsa1.0_00078.1_g00006.1 Rsa1.0_00342.1_g00005.1 Rsa1.0_04010.1_g00001.1 Rsa1.0_00100.1_g00039.1 Rsa1.0_00344.1_g00006.1 Rsa1.0_00078.1_g00016.1 Rsa1.0_00961.1_g00009.1 Rsa1.0_00854.1_g00003.1 Rsa1.0_00323.1_g00023.1 Rsa1.0_00612.1_g00004.1 Rsa1.0_00730.1_g00003.1 Rsa1.0_01656.1_g00008.1 Rsa1.0_00730.1_g00004.1 Rsa1.0_01237.1_g00003.1 Rsa1.0_00065.1_g00032.1 Rsa1.0_01113.1_g00003.1 Rsa1.0_00026.1_g00041.1
Rsa1.0_00269.1_g00015.1 Rsa1.0_00335.1_g00023.1 Rsa1.0_01919.1_g00002.1 Rsa1.0_06158.1_g00003.1 Rsa1.0_00036.1_g00034.1 Rsa1.0_04067.1_g00001.1 Rsa1.0_02365.1_g00005.1 Rsa1.0_00211.1_g00034.1 Rsa1.0_04540.1_g00001.1 Rsa1.0_02854.1_g00003.1 Rsa1.0_00722.1_g00016.1 Rsa1.0_00796.1_g00001.1 Rsa1.0_00542.1_g00002.1 Rsa1.0_00066.1_g00029.1 Rsa1.0_00131.1_g00016.1 Rsa1.0_03900.1_g00002.1 Rsa1.0_06141.1_g00003.1 Rsa1.0_05026.1_g00002.1 Rsa1.0_00998.1_g00008.1 Rsa1.0_00046.1_g00011.1 Rsa1.0_06123.1_g00002.1 Rsa1.0_04405.1_g00002.1 Rsa1.0_00018.1_g00034.1 Rsa1.0_00005.1_g00032.1 Rsa1.0_01209.1_g00010.1
Rsa1.0_01569.1_g00006.1 Rsa1.0_04022.1_g00001.1 Rsa1.0_01358.1_g00006.1 Rsa1.0_03168.1_g00005.1 Rsa1.0_01578.1_g00007.1 Rsa1.0_01541.1_g00009.1 Rsa1.0_00383.1_g00015.1 Rsa1.0_00093.1_g00033.1 Rsa1.0_02884.1_g00004.1 Rsa1.0_01185.1_g00009.1 Rsa1.0_00079.1_g00046.1 Rsa1.0_02226.1_g00001.1 Rsa1.0_04529.1_g00001.1 Rsa1.0_00405.1_g00016.1 Rsa1.0_03387.1_g00004.1 Rsa1.0_00453.1_g00013.1 Rsa1.0_00371.1_g00006.1 Rsa1.0_02204.1_g00008.1 Rsa1.0_01827.1_g00006.1 Rsa1.0_05239.1_g00003.1 Rsa1.0_05395.1_g00002.1 Rsa1.0_01996.1_g00002.1 Rsa1.0_00243.1_g00021.1 Rsa1.0_03257.1_g00002.1 Rsa1.0_00041.1_g00039.1
Rsa1.0_00253.1_g00006.1 Rsa1.0_04954.1_g00001.1 Rsa1.0_00291.1_g00011.1 Rsa1.0_00384.1_g00006.1 Rsa1.0_00240.1_g00022.1 Rsa1.0_00935.1_g00007.1 Rsa1.0_02008.1_g00006.1 Rsa1.0_01960.1_g00007.1 Rsa1.0_01075.1_g00006.1 Rsa1.0_00017.1_g00023.1 Rsa1.0_00037.1_g00028.1 Rsa1.0_01048.1_g00008.1 Rsa1.0_04973.1_g00004.1 Rsa1.0_00058.1_g00025.1 Rsa1.0_00030.1_g00058.1 Rsa1.0_01894.1_g00003.1 Rsa1.0_00216.1_g00010.1 Rsa1.0_00427.1_g00013.1 Rsa1.0_03355.1_g00003.1 Rsa1.0_00478.1_g00012.1 Rsa1.0_00078.1_g00005.1 Rsa1.0_02854.1_g00004.1 Rsa1.0_00878.1_g00020.1 Rsa1.0_00113.1_g00010.1 Rsa1.0_00263.1_g00005.1
Rsa1.0_02853.1_g00007.1 Rsa1.0_05019.1_g00002.1 Rsa1.0_00974.1_g00010.1 Rsa1.0_00456.1_g00004.1 Rsa1.0_03506.1_g00004.1 Rsa1.0_00868.1_g00008.1 Rsa1.0_03738.1_g00003.1 Rsa1.0_01975.1_g00011.1 Rsa1.0_02943.1_g00003.1 Rsa1.0_00308.1_g00008.1 Rsa1.0_00342.1_g00004.1 Rsa1.0_01350.1_g00001.1 Rsa1.0_04529.1_g00002.1 Rsa1.0_00294.1_g00016.1 Rsa1.0_01546.1_g00005.1 Rsa1.0_06065.1_g00001.1 Rsa1.0_03418.1_g00004.1 Rsa1.0_00937.1_g00001.1 Rsa1.0_04986.1_g00002.1 Rsa1.0_00589.1_g00031.1 Rsa1.0_00502.1_g00013.1 Rsa1.0_00923.1_g00020.1 Rsa1.0_03384.1_g00002.1 Rsa1.0_01327.1_g00012.1 Rsa1.0_00168.1_g00012.1
Rsa1.0_02871.1_g00001.1 Rsa1.0_00410.1_g00006.1 Rsa1.0_05881.1_g00001.1 Rsa1.0_01578.1_g00008.1 Rsa1.0_00670.1_g00003.1 Rsa1.0_01545.1_g00003.1 Rsa1.0_01883.1_g00002.1 Rsa1.0_00516.1_g00017.1 Rsa1.0_02506.1_g00006.1 Rsa1.0_01779.1_g00004.1 Rsa1.0_00160.1_g00011.1 Rsa1.0_02161.1_g00009.1 Rsa1.0_01399.1_g00006.1 Rsa1.0_00354.1_g00011.1 Rsa1.0_01873.1_g00001.1 Rsa1.0_00036.1_g00033.1 Rsa1.0_02109.1_g00005.1 Rsa1.0_03579.1_g00006.1 Rsa1.0_02655.1_g00005.1 Rsa1.0_00714.1_g00005.1 Rsa1.0_00064.1_g00026.1 Rsa1.0_02710.1_g00006.1 Rsa1.0_00417.1_g00021.1 Rsa1.0_05321.1_g00002.1 Rsa1.0_00398.1_g00015.1
Rsa1.0_00628.1_g00013.1 Rsa1.0_00009.1_g00017.1 Rsa1.0_00294.1_g00017.1 Rsa1.0_00896.1_g00014.1 Rsa1.0_02201.1_g00006.1 Rsa1.0_00612.1_g00005.1 Rsa1.0_04854.1_g00002.1 Rsa1.0_04156.1_g00003.1 Rsa1.0_06056.1_g00003.1 Rsa1.0_00036.1_g00019.1 Rsa1.0_05544.1_g00003.1 Rsa1.0_04405.1_g00003.1 Rsa1.0_00111.1_g00017.1 Rsa1.0_04159.1_g00003.1 Rsa1.0_00503.1_g00016.1 Rsa1.0_00253.1_g00031.1 Rsa1.0_01476.1_g00012.1 Rsa1.0_00833.1_g00009.1 Rsa1.0_00009.1_g00018.1 Rsa1.0_00112.1_g00010.1 Rsa1.0_02774.1_g00007.1 Rsa1.0_00570.1_g00006.1 Rsa1.0_00211.1_g00029.1 Rsa1.0_01270.1_g00004.1 Rsa1.0_02494.1_g00001.1
Rsa1.0_00668.1_g00010.1 Rsa1.0_00264.1_g00014.1 Rsa1.0_02043.1_g00013.1 Rsa1.0_00006.1_g00052.1 Rsa1.0_00073.1_g00011.1 Rsa1.0_00146.1_g00027.1 Rsa1.0_00782.1_g00008.1 Rsa1.0_00212.1_g00011.1 Rsa1.0_02552.1_g00004.1 Rsa1.0_00122.1_g00002.1 Rsa1.0_01004.1_g00011.1 Rsa1.0_00269.1_g00010.1 Rsa1.0_00141.1_g00026.1 Rsa1.0_04411.1_g00007.1 Rsa1.0_01668.1_g00008.1 Rsa1.0_00645.1_g00007.1 Rsa1.0_06390.1_g00002.1 Rsa1.0_02235.1_g00007.1 Rsa1.0_02879.1_g00001.1 Rsa1.0_00064.1_g00011.1 Rsa1.0_00447.1_g00010.1 Rsa1.0_03393.1_g00004.1 Rsa1.0_04101.1_g00001.1 Rsa1.0_03375.1_g00002.1 Rsa1.0_00178.1_g00021.1
Rsa1.0_00897.1_g00011.1 Rsa1.0_02557.1_g00001.1 Rsa1.0_00380.1_g00021.1 Rsa1.0_00135.1_g00031.1 Rsa1.0_00346.1_g00015.1 Rsa1.0_00134.1_g00003.1 Rsa1.0_00016.1_g00067.1 Rsa1.0_00542.1_g00003.1 Rsa1.0_00427.1_g00014.1 Rsa1.0_01327.1_g00011.1 Rsa1.0_05542.1_g00004.1 Rsa1.0_02401.1_g00003.1 Rsa1.0_06324.1_g00001.1 Rsa1.0_00822.1_g00001.1 Rsa1.0_02720.1_g00006.1 Rsa1.0_00542.1_g00017.1 Rsa1.0_00445.1_g00009.1 Rsa1.0_00654.1_g00013.1 Rsa1.0_00782.1_g00001.1 Rsa1.0_00036.1_g00020.1 Rsa1.0_04125.1_g00001.1 Rsa1.0_06996.1_g00002.1 Rsa1.0_00645.1_g00008.1 Rsa1.0_00816.1_g00016.1 Rsa1.0_01924.1_g00001.1
Rsa1.0_08048.1_g00003.1 Rsa1.0_00035.1_g00005.1 Rsa1.0_04288.1_g00005.1 Rsa1.0_02520.1_g00002.1 Rsa1.0_00178.1_g00024.1 Rsa1.0_03188.1_g00002.1 Rsa1.0_00380.1_g00022.1 Rsa1.0_00886.1_g00015.1 Rsa1.0_00119.1_g00023.1 Rsa1.0_01920.1_g00015.1 Rsa1.0_01448.1_g00003.1 Rsa1.0_00480.1_g00022.1 Rsa1.0_01480.1_g00006.1 Rsa1.0_03959.1_g00003.1 Rsa1.0_00786.1_g00005.1 Rsa1.0_04123.1_g00004.1 Rsa1.0_00253.1_g00007.1 Rsa1.0_00178.1_g00022.1 Rsa1.0_01077.1_g00003.1 Rsa1.0_00040.1_g00003.1 Rsa1.0_00720.1_g00013.1 Rsa1.0_06343.1_g00003.1 Rsa1.0_04511.1_g00003.1 Rsa1.0_00345.1_g00003.1 Rsa1.0_00216.1_g00009.1
Rsa1.0_00032.1_g00012.1 Rsa1.0_00037.1_g00021.1 Rsa1.0_01104.1_g00015.1 Rsa1.0_05839.1_g00002.1 Rsa1.0_00640.1_g00006.1 Rsa1.0_01996.1_g00001.1 Rsa1.0_02728.1_g00004.1 Rsa1.0_02173.1_g00001.1 Rsa1.0_00172.1_g00001.1 Rsa1.0_02253.1_g00008.1 Rsa1.0_00893.1_g00007.1 Rsa1.0_03376.1_g00001.1 Rsa1.0_02202.1_g00003.1 Rsa1.0_00027.1_g00054.1 Rsa1.0_02365.1_g00004.1 Rsa1.0_00038.1_g00027.1 Rsa1.0_00273.1_g00009.1 Rsa1.0_00131.1_g00017.1 Rsa1.0_00280.1_g00018.1 Rsa1.0_04219.1_g00001.1 Rsa1.0_00195.1_g00026.1 Rsa1.0_03900.1_g00001.1 Rsa1.0_00183.1_g00022.1 Rsa1.0_00978.1_g00012.1 Rsa1.0_00313.1_g00004.1
Rsa1.0_00532.1_g00001.1
